# Peroxisome - Gemmata obscuriglobus
KEGG pathway gog04146
Organism: Gemmata obscuriglobus (Prokaryotes > Bacteria > Planctomycetota > Gemmata)
The steps and any description are KEGG's general ones. This genome's genes are matched to them by orthology.
Class: Cellular Processes > Transport and catabolism

Genes:
- C1280_14580: alanine--glyoxylate aminotransferase family protein [K00830; EC 2.6.1.44, 2.6.1.45, 2.6.1.51]
- C1280_34515: NADP-dependent isocitrate dehydrogenase [K00031; EC 1.1.1.42]
- C1280_04965: catalase HPII [K03781; EC 1.11.1.6]
- C1280_34665: catalase [K03781; EC 1.11.1.6]
- C1280_00975: superoxide dismutase [K04564; EC 1.15.1.1]
- C1280_28645: superoxide dismutase [K04564; EC 1.15.1.1]
